L-valine degradation in Brucella suis 1330

Class: Amino-acid degradation. Proteins placed by automatic annotation (unreviewed entries).

Member: 3-hydroxyisobutyrate dehydrogenase (EC 1.1.1.31). Genes: mmsB (BS1330_I1310, A0A0H3GC79)
  3-hydroxy-2-methylpropanoate + NAD(+) = 2-methyl-3-oxopropanoate + NADH + H(+) [RHEA:17681]
